A KEGG organism pathway
Organism: Thermoleophilum album (Prokaryotes > Bacteria > Actinomycetota > Thermoleophilum)
Derived from the reference map by orthology, which does not show that the pathway is active here.

[Reactions]
* dTDP-glucose => dTDP-4-oxo-6-deoxy-D-glucose. dTDP-glucose <=> dTDP-4-oxo-6-deoxy-D-glucose + H2O (R06513, EC 4.2.1.46). Catalysed by dTDP-glucose 4,6-dehydratase: JDY09_06360, rfbB (JDY09_09265).
* (S)-4-Hydroxymandelate => 4-Hydroxyphenylglyoxylate. (S)-4-Hydroxymandelate + Oxygen <=> 4-Hydroxyphenylglyoxylate + Hydrogen peroxide (R06633, EC 1.1.3.46). Catalysed by 4-hydroxymandelate oxidase: JDY09_01785.

This pathway is Biosynthesis of vancomycin group antibiotics - Thermoleophilum album.
KEGG pathway talu01055
Class: Metabolism > Metabolism of terpenoids and polyketides
